Organism: Musa balbisiana
Source: MbalbisianaCyc enzyme list, placed on PMN pathways by enzyme name (computationally predicted pathway/genome database)

Reaction steps:
1. chorismate + L-glutamine => H+ + anthranilate + L-glutamate + pyruvate (EC 4.1.3.27)
   enzyme: anthranilate synthase, encoded by ITC1587_BCHR6_G15312, ITC1587_BCHR7_G18771, ITC1587_BCHR9_G25698
2. anthranilate + 5-phospho-α-D-ribose 1-diphosphate => N-(5-phosphoribosyl)-anthranilate + diphosphate (EC 2.4.2.18)
   enzyme: anthranilate phosphoribosyl transferase, encoded by ITC1587_BCHR11_G33080, ITC1587_BCHR11_G33082
3. N-(5-phosphoribosyl)-anthranilate => 1-(2-carboxyphenylamino)-1-deoxy-D-ribulose 5-phosphate (EC 5.3.1.24)
   enzyme: phosphoribosylanthranilate isomerase, encoded by ITC1587_BCHR10_G30226
4. H+ + 1-(2-carboxyphenylamino)-1-deoxy-D-ribulose 5-phosphate => (1S,2R)-1-C-(indol-3-yl)glycerol 3-phosphate + CO2 + H2O (EC 4.1.1.48)
   enzyme: indole-3-glycerol phosphate synthase, encoded by ITC1587_BCHR3_G05526, ITC1587_BCHR3_G06247
5. (1S,2R)-1-C-(indol-3-yl)glycerol 3-phosphate => indole + D-glyceraldehyde 3-phosphate (EC 4.1.2.8)
   enzyme: indoleglycerol phosphate aldolase, encoded by ITC1587_BCHR9_G25950, ITC1587_BCHR2_G03590, ITC1587_BCHR10_G29710, ITC1587_BCHR4_G09007, ITC1587_BCHRUN_RANDOM_G39414, ITC1587_BCHR8_G23832
6. L-serine + indole => L-tryptophan + H2O (EC 4.2.1.122)
   enzyme: tryptophan synthase, encoded by ITC1587_BCHR9_G25950, ITC1587_BCHR2_G03590, ITC1587_BCHR10_G29710, ITC1587_BCHR4_G09007, ITC1587_BCHRUN_RANDOM_G39414, ITC1587_BCHR8_G23832

Genes (14): ITC1587_BCHR6_G15312, ITC1587_BCHR7_G18771, ITC1587_BCHR9_G25698, ITC1587_BCHR11_G33080, ITC1587_BCHR11_G33082, ITC1587_BCHR10_G30226, ITC1587_BCHR3_G05526, ITC1587_BCHR3_G06247, ITC1587_BCHR9_G25950, ITC1587_BCHR2_G03590, ITC1587_BCHR10_G29710, ITC1587_BCHR4_G09007, ITC1587_BCHRUN_RANDOM_G39414, ITC1587_BCHR8_G23832

Pathway name: L-tryptophan biosynthesis

Identifier: TRPSYN-PWY
Pathway class: L-tryptophan Biosynthesis
Linked pathways: L-serine -> L-serine biosynthesis I; L-glutamine -> L-glutamine biosynthesis I; 5-phospho-α-D-ribose 1-diphosphate -> PRPP biosynthesis
Evidence in the reference record: experimental

Summary (from the reference record of this pathway):
Tryptophan is an essential amino acid. It is synthesized by plants and microbes. The tryptophan biosynthesis pathway in plants is essentially the same as it occurs in microbes[PMID 7640526]. The primary role of the pathway in microbes is to supply tryptophan for protein biosynthesis. In contrast, plants also use the pathway to provide precursors for the synthesis of plant hormone auxin and plant secondary metabolites including glucosinolates and alkaloids. Like its counterpart in microbes, the plant enzyme, anthranilate synthase, catalyzing the first step of the pathway is feed-back regulated by the end product tryptophan[PMID 7972519]. Interestingly, naturally occurring feedback-insensitive anthranilate synthase has been reported in a few plants[PMID 9625706, 16989878]. Expression of the Arabidopsis anthranilate synthase genes is induced by wounding and pathogen infection[PMID 8400875]. The pathway occurs in the chloroplast[PMID 7890741].
